A KEGG organism pathway
Organism: Flavobacterium enshiense (Prokaryotes > Bacteria > Bacteroidota > Flavobacterium)
The steps and any description are KEGG's general ones. This genome's genes are matched to them by orthology.

Reactions:
- 3-Hydroxy-3-(4-methylpent-3-en-1-yl)glutaryl-CoA => 7-Methyl-3-oxo-6-octenoyl-CoA. 3-Hydroxy-3-(4-methylpent-3-en-1-yl)glutaryl-CoA <=> 7-Methyl-3-oxo-6-octenoyl-CoA + Acetate (R08090, EC 4.1.3.4). Catalysed by hydroxymethylglutaryl-CoA lyase: LZF87_08170.
- 7-Methyl-3-oxo-6-octenoyl-CoA => 5-Methylhex-4-enoyl-CoA. 7-Methyl-3-oxo-6-octenoyl-CoA + CoA <=> 5-Methylhex-4-enoyl-CoA + Acetyl-CoA (R08091, EC 2.3.1.16). Catalysed by acetyl-CoA acyltransferase: LZF87_08445.
- 5-Methyl-3-oxo-4-hexenoyl-CoA => 3-Methylcrotonyl-CoA. 5-Methyl-3-oxo-4-hexenoyl-CoA + CoA <=> 3-Methylcrotonyl-CoA + Acetyl-CoA (R08095, EC 2.3.1.16). Catalysed by acetyl-CoA acyltransferase: LZF87_08445.

The pathway described above: Pinene, camphor and geraniol degradation - Flavobacterium enshiense
KEGG pathway feh00907
Class: Metabolism > Metabolism of terpenoids and polyketides
